mrc1
Organism: Xenopus tropicalis

Ligands in cell-cell communication lists:
1. psap: listed by ConnectomeDB2025; inferred from the human pair; PMID 9707421
2. ptprc: listed by ConnectomeDB2025; inferred from the human pair; PMID 27601670